Pyruvate metabolism - Corynebacterium canis
KEGG pathway ccaw00620
Organism: Corynebacterium canis (Prokaryotes > Bacteria > Actinomycetota > Corynebacterium)
The steps and any description are KEGG's general ones. This genome's genes are matched to them by orthology.
Class: Metabolism > Carbohydrate metabolism

Pyruvate oxidation, pyruvate => acetyl-CoA (module M00307, complete in this genome)
Step 1: Pyruvate + Thiamin diphosphate => 2-(alpha-Hydroxyethyl)thiamine diphosphate. Pyruvate + Thiamin diphosphate <=> 2-(alpha-Hydroxyethyl)thiamine diphosphate + CO2 (R00014, EC 1.2.4.1). Catalysed by pyruvate dehydrogenase E1 component: aceE (CCANI_10115).
Step 2: 2-(alpha-Hydroxyethyl)thiamine diphosphate + Enzyme N6-(lipoyl)lysine <=> [Dihydrolipoyllysine-residue acetyltransferase] S-acetyldihydrolipoyllysine + Thiamin diphosphate (R03270, EC 1.2.4.1). Catalysed by pyruvate dehydrogenase E1 component: aceE.
Step 3: [Dihydrolipoyllysine-residue acetyltransferase] S-acetyldihydrolipoyllysine <=> Acetyl-CoA + Enzyme N6-(dihydrolipoyl)lysine. Acetyl-CoA + Enzyme N6-(dihydrolipoyl)lysine <=> CoA + [Dihydrolipoyllysine-residue acetyltransferase] S-acetyldihydrolipoyllysine (R02569, EC 2.3.1.12). Catalysed by pyruvate dehydrogenase E2 component (dihydrolipoyllysine-residue acetyltransferase): aceF (CCANI_09895).
Alternative to steps 1-3: Pyruvate => Acetyl-CoA. Pyruvate + CoA + NAD+ <=> Acetyl-CoA + CO2 + NADH + H+ (R00209, EC 1.2.1.104). Catalysed by pyruvate dehydrogenase E1 component: aceE; dihydrolipoyl dehydrogenase: lpd (CCANI_00980); pyruvate dehydrogenase E2 component (dihydrolipoyllysine-residue acetyltransferase): aceF.
Step 4: Enzyme N6-(dihydrolipoyl)lysine <=> Enzyme N6-(lipoyl)lysine. Enzyme N6-(dihydrolipoyl)lysine + NAD+ <=> Enzyme N6-(lipoyl)lysine + NADH + H+ (R07618, EC 1.8.1.4). Catalysed by dihydrolipoyl dehydrogenase: lpd.

Phosphate acetyltransferase-acetate kinase pathway, acetyl-CoA => acetate (module M00579, complete in this genome)
Step 1: Acetyl-CoA <=> Acetyl phosphate. Acetyl-CoA + Orthophosphate <=> CoA + Acetyl phosphate (R00230, EC 2.3.1.8). Catalysed by phosphate acetyltransferase: pta (CCANI_12590).
Step 2: Acetyl phosphate <=> Acetate. ATP + Acetate <=> ADP + Acetyl phosphate (R00315, EC 2.7.2.1). Catalysed by acetate kinase: ackA (CCANI_12585).

CAM (Crassulacean acid metabolism), dark (module M00168, complete in this genome)
Step 1: Phosphoenolpyruvate + CO2 => Oxaloacetate. Orthophosphate + Oxaloacetate <=> H2O + Phosphoenolpyruvate + CO2 (R00345, EC 4.1.1.31). Catalysed by phosphoenolpyruvate carboxylase: ppc (CCANI_07585).
Step 2: Oxaloacetate <=> (S)-Malate. (S)-Malate + NAD+ <=> Oxaloacetate + NADH + H+ (R00342, EC 1.1.1.37). Catalysed by malate dehydrogenase: mdh (CCANI_10835).

Further reactions
Phosphoenolpyruvate => Pyruvate. ATP + Pyruvate <=> ADP + Phosphoenolpyruvate (R00200, EC 2.7.1.40). Catalysed by pyruvate kinase: pyk2 (CCANI_13230), pyk1 (CCANI_09290).
Acetyl phosphate => Acetate. Acetyl phosphate + H2O <=> Acetate + Orthophosphate (R00317, EC 3.6.1.7). Catalysed by acylphosphatase: acyP (CCANI_09215).
Acetyl-CoA + Formate <=> Pyruvate. Acetyl-CoA + Formate <=> CoA + Pyruvate (R00212, EC 2.3.1.54). Catalysed by formate C-acetyltransferase: pflB2 (CCANI_06935).
Acetate <=> Acetyl adenylate. ATP + Acetate <=> Diphosphate + Acetyl adenylate (R00316, EC 6.2.1.1). Catalysed by acetyl-CoA synthetase: acsA (CCANI_01605).
Acetyl adenylate <=> Acetyl-CoA. Acetyl adenylate + CoA <=> AMP + Acetyl-CoA (R00236, EC 6.2.1.1). Catalysed by acetyl-CoA synthetase: acsA.
Acetyl-CoA => Acetoacetyl-CoA. 2 Acetyl-CoA <=> CoA + Acetoacetyl-CoA (R00238, EC 2.3.1.9). Catalysed by acetyl-CoA C-acetyltransferase: CCANI_01585.
(S)-Malate <=> Pyruvate. (S)-Malate + NAD+ <=> Pyruvate + CO2 + NADH + H+ (R00214, EC 1.1.1.38). Catalysed by malate dehydrogenase (oxaloacetate-decarboxylating): CCANI_03775.
Pyruvate => Oxaloacetate. ATP + Pyruvate + HCO3- <=> ADP + Orthophosphate + Oxaloacetate (R00344, EC 6.4.1.1). Catalysed by pyruvate carboxylase: cfiB (CCANI_02715).
Acetate <=> Acetyl-CoA. Succinyl-CoA + Acetate <=> Acetyl-CoA + Succinate (R10343, EC 2.8.3.18). Catalysed by succinyl-CoA:acetate CoA-transferase: cat1 (CCANI_11690).
Acetyl-CoA => Malonyl-CoA. ATP + Acetyl-CoA + HCO3- <=> ADP + Orthophosphate + Malonyl-CoA (R00742, EC 6.4.1.2). Catalysed by acetyl-CoA/propionyl-CoA/long-chain acyl-CoA carboxylase, biotin carboxylase, biotin carboxyl carrier protein: accC (CCANI_02745).
Acetyl-CoA => alpha-Isopropylmalate. alpha-Isopropylmalate + CoA <=> Acetyl-CoA + 3-Methyl-2-oxobutanoic acid + H2O (R01213, EC 2.3.3.13). Catalysed by 2-isopropylmalate synthase: leuA (CCANI_00615).
(R)-Lactate => Pyruvate. (R)-Lactate + Acceptor <=> Pyruvate + Reduced acceptor (R00297, EC 1.1.99.6). Catalysed by D-lactate dehydrogenase: CCANI_04220.
Phosphoenolpyruvate => Pyruvate. Nucleoside triphosphate + Pyruvate <=> NDP + Phosphoenolpyruvate (R02320, EC 2.7.1.40). Catalysed by pyruvate kinase: pyk2, pyk1.
Oxaloacetate <=> Phosphoenolpyruvate. GTP + Oxaloacetate <=> GDP + Phosphoenolpyruvate + CO2 (R00431, EC 4.1.1.32). Catalysed by phosphoenolpyruvate carboxykinase (GTP): pckG (CCANI_13040).
Oxaloacetate <=> Phosphoenolpyruvate. ITP + Oxaloacetate <=> IDP + Phosphoenolpyruvate + CO2 (R00726, EC 4.1.1.32). Catalysed by phosphoenolpyruvate carboxykinase (GTP): pckG.
(S)-Malate <=> Fumarate. (S)-Malate <=> Fumarate + H2O (R01082, EC 4.2.1.2). Catalysed by fumarate hydratase, class II: fumC (CCANI_04735).
(S)-Malate <=> Oxaloacetate. (S)-Malate + FAD <=> Oxaloacetate + FADH2 (R01257, EC 1.1.5.4). Catalysed by malate dehydrogenase (quinone): mqo (CCANI_08855).
(S)-Lactate => Pyruvate. (S)-Lactate + 2 Ferricytochrome c <=> Pyruvate + 2 Ferrocytochrome c + 2 H+ (R00196, EC 1.1.2.3). Catalysed by L-lactate dehydrogenase (cytochrome): mdlB (CCANI_10665).
(S)-Lactate <=> Pyruvate. (S)-Lactate + NAD+ <=> Pyruvate + NADH + H+ (R00703, EC 1.1.1.27). Catalysed by L-lactate dehydrogenase: ldhA (CCANI_13235).
Acetaldehyde <=> Acetyl-CoA. Acetaldehyde + CoA + NAD+ <=> Acetyl-CoA + NADH + H+ (R00228, EC 1.2.1.10). Catalysed by acetaldehyde dehydrogenase: mhpF (CCANI_11915).
Acetaldehyde <=> Acetate. Acetaldehyde + NADP+ + H2O <=> Acetate + NADPH + H+ (R00711, EC 1.2.1.-). Catalysed by aldehyde dehydrogenase: aldB (CCANI_12720).
Ethanol <=> Acetaldehyde. Ethanol + NAD+ <=> Acetaldehyde + NADH + H+ (R00754, EC 1.1.1.1). Catalysed by alcohol dehydrogenase, propanol-preferring: adh2 (CCANI_12715).
(R)-S-Lactoylglutathione => (R)-Lactate. (R)-S-Lactoylglutathione + H2O <=> Glutathione + (R)-Lactate (R01736, EC 3.1.2.6). Catalysed by hydroxyacylglutathione hydrolase: CCANI_07900.
Methylglyoxal => Pyruvate. Methylglyoxal + NAD+ + H2O <=> Pyruvate + NADH + H+ (R00203, EC 1.2.1.22). Catalysed by lactaldehyde dehydrogenase / glycolaldehyde dehydrogenase: aldA (CCANI_03970).
(S)-Lactaldehyde => (S)-Lactate. (S)-Lactaldehyde + NAD+ + H2O <=> (S)-Lactate + NADH + H+ (R01446, EC 1.2.1.22). Catalysed by lactaldehyde dehydrogenase / glycolaldehyde dehydrogenase: aldA.
(R)-S-Lactoylglutathione <=> Methylglyoxal. (R)-S-Lactoylglutathione <=> Glutathione + Methylglyoxal (R02530, EC 4.4.1.5). Catalysed by lactoylglutathione lyase: CCANI_07300.

Compounds on the reference map, across all species
Pyruvate; Acetyl-CoA; Acetate; Oxaloacetate; Succinate; Formate; Thiamin diphosphate; Phosphoenolpyruvate; Malonyl-CoA; Acetaldehyde; Fumarate; (S)-Malate; (S)-Lactate; Acetyl phosphate; (R)-Lactate; Acetoacetyl-CoA; (S)-Lactaldehyde; Ethanol; Methylglyoxal; (R)-Lactaldehyde; (R)-2-Hydroxybutane-1,2,4-tricarboxylate; (R)-2-Ethylmalate; alpha-Isopropylmalate; Acetylenedicarboxylate; (R)-S-Lactoylglutathione; 2-Hydroxyethylenedicarboxylate; 2-(alpha-Hydroxyethyl)thiamine diphosphate; Acetyl adenylate; 2-Propylmalate; Enzyme N6-(lipoyl)lysine; Enzyme N6-(dihydrolipoyl)lysine; [Dihydrolipoyllysine-residue acetyltransferase] S-acetyldihydrolipoyllysine

Modules complete in this genome
Phosphate acetyltransferase-acetate kinase pathway, acetyl-CoA => acetate (M00579)
CAM (Crassulacean acid metabolism), dark (M00168)
Pyruvate oxidation, pyruvate => acetyl-CoA (M00307)

Related pathways
Glycolysis / Gluconeogenesis; Citrate cycle (TCA cycle); Fatty acid biosynthesis; Alanine, aspartate and glutamate metabolism; Glycine, serine and threonine metabolism; Valine, leucine and isoleucine biosynthesis; Lysine biosynthesis; Glyoxylate and dicarboxylate metabolism; Propanoate metabolism; Butanoate metabolism; Nicotinate and nicotinamide metabolism; Biosynthesis of type II polyketide backbone
